AGORA2 Methylobacterium populi BJ001: Cholesterol metabolism
Organism: Methylobacterium populi BJ001
5 reactions and 9 genes.
Reactions are grouped by the subsystem they have in other AGORA2 strains.

1. Dimethylallyltranstransferase, EC 2.5.1.1
   Dimethylallyl diphosphate + Isopentenyl diphosphate → Geranyl diphosphate + Diphosphate  (cytoplasm)
   Genes: (g.1485.peg.2679 or g.1485.peg.1812) and (g.1485.peg.2679 or g.1485.peg.1812) and (g.1485.peg.2679 or g.1485.peg.1812) and unknown gene

2. Geranyltranstransferase, EC 2.5.1.10
   Geranyl diphosphate + Isopentenyl diphosphate → Farnesyl diphosphate + Diphosphate  (cytoplasm)
   Genes: (unknown gene and (g.1485.peg.2679 or g.1485.peg.1812) and (g.1485.peg.1812 or g.1485.peg.2679) and (g.1485.peg.1812 or g.1485.peg.2679)) or g.1485.peg.1812 or g.1485.peg.2679

3. Farnesyltranstransferase, EC 2.5.1.29
   Farnesyl diphosphate + Isopentenyl diphosphate → 2-trans,6-trans,10-trans-geranylgeranyl diphosphate(3-) + Diphosphate  (cytoplasm)
   Genes: g.1485.peg.1812 or g.1485.peg.2679 or g.1485.peg.2700 or g.1485.peg.4716 or g.1485.peg.496 or g.1485.peg.85

4. Farnesyltranstransferase (Trans, Trans, Cis-Geranylgeranyl Diphosphate-Generating), EC 2.5.1.-
   Farnesyl diphosphate + Isopentenyl diphosphate → Diphosphate + trans,trans,cis-Geranylgeranyl diphosphate  (cytoplasm)
   Genes: g.1485.peg.1222 or g.1485.peg.3381

5. (S)-2,3-epoxysqualene synthase, EC 5.4.99.7
   lanosterol → (S)-2,3-epoxysqualene  (cytoplasm)
   Genes: g.1485.peg.2720